# Tp7g21990 targets

Organism: Thellungiella parvula
Source: PlantRegMap
Method: promoter motif matches that lie in conserved elements or pass the FunTFBS conservation filter

Targets with a functional binding site (FunTFBS) (9):
Tp1g12760, Tp1g25170, Tp2g15800, Tp2g28090, Tp4g01390, Tp5g10250, Tp5g28810, Tp7g03380, Tp7g24920

Targets with a motif in a conserved element (68):
Tp1g25870, Tp1g36490, Tp7g33280, Tp7g33000, Tp7g26140, Tp5g10200, Tp4g17390, Tp1g17710, Tp1g05340, Tp5g10210, Tp6g30040, Tp1g22660, Tp1g26350, Tp3g15380, Tp5g14490, Tp6g02380, Tp7g24960, Tp1g41460, Tp6g37660, Tp7g34190, Tp1g02870, Tp7g00820, Tp1g02540, Tp2g21700, Tp7g09010,
Tp2g22650, Tp2g27430, Tp1g00540, Tp5g27940, Tp3g21310, Tp7g22150, Tp4g25640, Tp5g05110, Tp1g09000, Tp3g34060, Tp1g09400, Tp2g01570, Tp6g41150, Tp7g25540, Tp3g06180, Tp5g29760, Tp2g04800, Tp6g28440, Tp5g23070, Tp3g31460, Tp3g16480, Tp5g06290, Tp6g14660, Tp7g24970, Tp4g27260,
Tp2g21160, Tp5g15430, Tp3g10840, Tp6g26150, Tp5g26450, Tp7g13340, Tp1g03350, Tp3g11140, Tp5g25430, Tp1g22560, Tp6g18090, Tp1g41470, Tp6g16230, Tp5g21930, Tp1g20330, Tp7g21470, Tp5g21520, Tp2g02260
